Glycerophospholipid metabolism in Helicobacter ailurogastricus

Class: Membrane lipid metabolism. Proteins placed by automatic annotation (unreviewed entries).

Member: glycerol-3-phosphate dehydrogenase [NAD(P)(+)] (EC 1.1.1.94); glycerol-3-phosphate dehydrogenase (NAD(+)) (EC 1.1.1.8). Genes: gpsA (HAL011_13060, A0A0K2X511)
  sn-glycerol 3-phosphate + NAD(+) = dihydroxyacetone phosphate + NADH + H(+) [RHEA:11092]
  sn-glycerol 3-phosphate + NADP(+) = dihydroxyacetone phosphate + NADPH + H(+) [RHEA:11096]
